MapMan bin: Cell wall organisation > cellulose > cellulose synthase complex (CSC) > CSC trafficking
Species: Davidia involucrata
Database: MapMan bin assignment (PLAZA 5.0)
Identifier: 21.1.1.3
Parent bin: Cell wall organisation > cellulose > cellulose synthase complex (CSC)
Child terms with annotated genes: Cell wall organisation > cellulose > cellulose synthase complex (CSC) > CSC trafficking > regulatory protein (SHOU4) (3); Cell wall organisation > cellulose > cellulose synthase complex (CSC) > CSC trafficking > regulatory protein (PATROL1) (1)

Cell wall organisation > cellulose > cellulose synthase complex (CSC) > CSC trafficking > regulatory protein (SHOU4) (3):
Dinv25446 Dinv37785 Dinv41181

Cell wall organisation > cellulose > cellulose synthase complex (CSC) > CSC trafficking > regulatory protein (PATROL1) (1):
- Dinv44710
